# Chromatin organisation > nucleosome remodeling > other chromatin remodeling activities > SSO1653-like group

Organism: Spirodela polyrhiza
Source: MapMan bin assignment (PLAZA 5.0)

Chromatin organisation > nucleosome remodeling > other chromatin remodeling activities > SSO1653-like group > chromatin remodeling factor (SHPRH) (2):
Spipo3G0006500 Spipo6G0038200

Chromatin organisation > nucleosome remodeling > other chromatin remodeling activities > SSO1653-like group > chromatin remodeling factor (Mot1) (1):
Spipo30G0003600

Chromatin organisation > nucleosome remodeling > other chromatin remodeling activities > SSO1653-like group > chromatin remodeling factor (ERCC6) (3):
Spipo14G0047900, Spipo1G0005500, Spipo4G0099300

Identifier: 12.4.8.2
Parent bin: Chromatin organisation > nucleosome remodeling > other chromatin remodeling activities
Child terms with annotated genes: Chromatin organisation > nucleosome remodeling > other chromatin remodeling activities > SSO1653-like group > chromatin remodeling factor (SHPRH) (2); Chromatin organisation > nucleosome remodeling > other chromatin remodeling activities > SSO1653-like group > chromatin remodeling factor (Mot1) (1); Chromatin organisation > nucleosome remodeling > other chromatin remodeling activities > SSO1653-like group > chromatin remodeling factor (ERCC6) (3)
